# Mismatch repair - Yarrowia lipolytica
KEGG pathway yli03430
Organism: Yarrowia lipolytica (Eukaryotes > Fungi > Ascomycetes > Dipodascomycetes)
The steps and any description are KEGG's general ones. This genome's genes are matched to them by orthology.
Class: Genetic Information Processing > Replication and repair

## Genes
  YALI0E27269g: YALI0E27269p [K03657; EC 5.6.2.4]
  YALI0E10769g: YALI0E10769p [K10858]
  YALI0C10032g: YALI0C10032p [K08734]
  YALI0F26499g: YALI0F26499p [K08737]
  YALI0F00154g: YALI0F00154p [K08735]
  YALI0A09724g: YALI0A09724p [K08736]
  YALI0B16918g: YALI0B16918p [K10754]
  YALI0E10747g: YALI0E10747p [K10755]
  YALI0F07337g: YALI0F07337p [K10755]
  YALI0A02068g: YALI0A02068p [K10756]
  YALI0C21692g: YALI0C21692p [K10756]
  YALI0D10571g: YALI0D10571p [K04802]
  YALI0E14014g: YALI0E14014p [K10746; EC 3.1.-.-]
  YALI0E15642g: YALI0E15642p [K07466]
  YALI0F03993g: YALI0F03993p [K10739]
  YALI0D11125g: YALI0D11125p [K10740]
  YALI0A08426g: YALI0A08426p [K02327; EC 2.7.7.7]
  YALI0D05093g: YALI0D05093p [K02328]
  YALI0B18414g: YALI0B18414p [K03504]
  YALI0B18920g: YALI0B18920p [K03505]
  YALI0F01034g: YALI0F01034p [K10747; EC 6.5.1.1, 6.5.1.6, 6.5.1.7]
